Gut microbiome atlas model msp_1180: Transport
Organism: unclassified RF39 Mollicutes (metagenomic species pangenome msp_1180)
141 reactions.
The model file names no subsystems; reactions are grouped by the subsystem or pathway that their identifiers have in BiGG, VMH, KEGG or MetaCyc, so a group may be only a fragment of its pathway.

- Cl- [boundary] <-> Cl- [cytosol]. t_Cl, no gene assigned.
- Sulfate [boundary] <-> Sulfate [cytosol]. t_Sulfate, no gene assigned.
- Cu2+ [boundary] <-> Cu2+ [cytosol]. t_Cu2+, no gene assigned.
- Mg [boundary] <-> Mg [cytosol]. t_Mg, no gene assigned.
- Ca2+ [boundary] <-> Ca2+ [cytosol]. t_Ca2+, no gene assigned.
- NH3 [boundary] <-> NH3 [cytosol]. t_NH3, no gene assigned.
- H2O [boundary] <-> H2O [cytosol]. t_H2O, no gene assigned.
- Biomass [boundary] <-> Biomass [cytosol]. t_Biomass, no gene assigned.
- D-Lactate [boundary] <-> D-Lactate [cytosol]. t_D-Lactate, no gene assigned.
- Formate [boundary] <-> Formate [cytosol]. t_Formate, no gene assigned.
- L-Lactate [boundary] <-> L-Lactate [cytosol]. t_L-Lactate, no gene assigned.
- Phosphate [boundary] <-> Phosphate [cytosol]. t_Phosphate, no gene assigned.
- Propionate [boundary] <-> Propionate [cytosol]. t_Propionate, no gene assigned.
- O2 [boundary] <-> O2 [cytosol]. t_O2, no gene assigned.
- D-Glucose [boundary] <-> D-Glucose [cytosol]. t_D-Glucose, no gene assigned.
- CO2 [boundary] <-> CO2 [cytosol]. t_CO2, no gene assigned.
- Acetate [boundary] <-> Acetate [cytosol]. t_Acetate, no gene assigned.
- Succinate [boundary] <-> Succinate [cytosol]. t_Succinate, no gene assigned.
- H2S [boundary] <-> H2S [cytosol]. t_H2S, no gene assigned.
- Fe2+ [boundary] <-> Fe2+ [cytosol]. t_Fe2, no gene assigned.
- fe3 [boundary] <-> fe3 [cytosol]. t_fe3, no gene assigned.
- Acetaldehyde [boundary] <-> Acetaldehyde [cytosol]. t_Acetaldehyde, no gene assigned.
- Adenosine [boundary] <-> Adenosine [cytosol]. t_Adenosine, no gene assigned.
- AMP [boundary] <-> AMP [cytosol]. t_AMP, no gene assigned.
- Choline [boundary] <-> Choline [cytosol]. t_Choline, no gene assigned.
- Cytidine [boundary] <-> Cytidine [cytosol]. t_Cytidine, no gene assigned.
- Cytosine [boundary] <-> Cytosine [cytosol]. t_Cytosine, no gene assigned.
- D-Alanine [boundary] <-> D-Alanine [cytosol]. t_DAlanine, no gene assigned.
- Deoxyadenosine [boundary] <-> Deoxyadenosine [cytosol]. t_Deoxyadenosine, no gene assigned.
- Deoxycytidine [boundary] <-> Deoxycytidine [cytosol]. t_Deoxycytidine, no gene assigned.
- Deoxyguanosine [boundary] <-> Deoxyguanosine [cytosol]. t_Deoxyguanosine, no gene assigned.
- Deoxyinosine [boundary] <-> Deoxyinosine [cytosol]. t_Deoxyinosine, no gene assigned.
- Deoxyuridine [boundary] <-> Deoxyuridine [cytosol]. t_Deoxyuridine, no gene assigned.
- D-Ribose [boundary] <-> D-Ribose [cytosol]. t_DRibose, no gene assigned.
- GLUM [boundary] <-> GLUM [cytosol]. t_GLUM, no gene assigned.
- Glycerol [boundary] <-> Glycerol [cytosol]. t_Glycerol, no gene assigned.
- GSH [boundary] <-> GSH [cytosol]. t_GSH, no gene assigned.
- Guanine [boundary] <-> Guanine [cytosol]. t_Guanine, no gene assigned.
- H2S2O3 [boundary] <-> H2S2O3 [cytosol]. t_H2S2O3, no gene assigned.
- Heme [boundary] <-> Heme [cytosol]. t_Heme, no gene assigned.
- Homocysteine [boundary] <-> Homocysteine [cytosol]. t_Homocysteine, no gene assigned.
- HYXN [boundary] <-> HYXN [cytosol]. t_HYXN, no gene assigned.
- Inosine [boundary] <-> Inosine [cytosol]. t_Inosine, no gene assigned.
- LACT [boundary] <-> LACT [cytosol]. t_LACT, no gene assigned.
- L-Alanine [boundary] <-> L-Alanine [cytosol]. t_LAlanine, no gene assigned.
- L-Arabinose [boundary] <-> L-Arabinose [cytosol]. t_LArabinose, no gene assigned.
- L-Arginine [boundary] <-> L-Arginine [cytosol]. t_LArginine, no gene assigned.
- L-Asparagine [boundary] <-> L-Asparagine [cytosol]. t_LAsparagine, no gene assigned.
- L-Aspartate [boundary] <-> L-Aspartate [cytosol]. t_LAspartate, no gene assigned.
- L-Cysteine [boundary] <-> L-Cysteine [cytosol]. t_LCysteine, no gene assigned.
- L-Glutamate [boundary] <-> L-Glutamate [cytosol]. t_LGlutamate, no gene assigned.
- L-Glutamine [boundary] <-> L-Glutamine [cytosol]. t_LGlutamine, no gene assigned.
- L-Histidine [boundary] <-> L-Histidine [cytosol]. t_LHistidine, no gene assigned.
- L-Inositol [boundary] <-> L-Inositol [cytosol]. t_LInositol, no gene assigned.
- L-Isoleucine [boundary] <-> L-Isoleucine [cytosol]. t_LIsoleucine, no gene assigned.
- L-Leucine [boundary] <-> L-Leucine [cytosol]. t_LLeucine, no gene assigned.
- L-Lysine [boundary] <-> L-Lysine [cytosol]. t_LLysine, no gene assigned.
- L-Methionine [boundary] <-> L-Methionine [cytosol]. t_LMethionine, no gene assigned.
- L-Phenylalanine [boundary] <-> L-Phenylalanine [cytosol]. t_LPhenylalanine, no gene assigned.
- L-Threonine [boundary] <-> L-Threonine [cytosol]. t_LThreonine, no gene assigned.
- L-Tryptophan [boundary] <-> L-Tryptophan [cytosol]. t_LTryptophan, no gene assigned.
- L-Tyrosine [boundary] <-> L-Tyrosine [cytosol]. t_LTyrosine, no gene assigned.
- L-Valine [boundary] <-> L-Valine [cytosol]. t_LValine, no gene assigned.
- Maltose [boundary] <-> Maltose [cytosol]. t_Maltose, no gene assigned.
- Niacin [boundary] <-> Niacin [cytosol]. t_Niacin, no gene assigned.
- Ornithine [boundary] <-> Ornithine [cytosol]. t_Ornithine, no gene assigned.
- PPi [boundary] <-> PPi [cytosol]. t_PPi, no gene assigned.
- Pyridoxol [boundary] <-> Pyridoxol [cytosol]. t_Pyridoxol, no gene assigned.
- XAN [boundary] <-> XAN [cytosol]. t_XAN, no gene assigned.
- 5'-Deoxyadenosine [boundary] <-> 5'-Deoxyadenosine [cytosol]. t_5Deoxyadenosine, no gene assigned.
- Acetoacetate [boundary] <-> Acetoacetate [cytosol]. t_Acetoacetate, no gene assigned.
- Cys-Gly [boundary] <-> Cys-Gly [cytosol]. t_CysGly, no gene assigned.
- Glycine [boundary] <-> Glycine [cytosol]. t_Glycine, no gene assigned.
- Glycolaldehyde [boundary] <-> Glycolaldehyde [cytosol]. t_Glycolaldehyde, no gene assigned.
- L-Proline [boundary] <-> L-Proline [cytosol]. t_LProline, no gene assigned.
- Methanol [boundary] <-> Methanol [cytosol]. t_Methanol, no gene assigned.
- N-Acetyl-D-glucosamine [boundary] <-> N-Acetyl-D-glucosamine [cytosol]. t_NAcetylDglucosamine, no gene assigned.
- PM [boundary] <-> PM [cytosol]. t_PM, no gene assigned.
- Putrescine [boundary] <-> Putrescine [cytosol]. t_Putrescine, no gene assigned.
- Pyridoxal [boundary] <-> Pyridoxal [cytosol]. t_Pyridoxal, no gene assigned.
- Riboflavin [boundary] <-> Riboflavin [cytosol]. t_Riboflavin, no gene assigned.
- Sorbitol [boundary] <-> Sorbitol [cytosol]. t_Sorbitol, no gene assigned.
- Spermidine [boundary] <-> Spermidine [cytosol]. t_Spermidine, no gene assigned.
- Sucrose [boundary] <-> Sucrose [cytosol]. t_Sucrose, no gene assigned.
- Taurine [boundary] <-> Taurine [cytosol]. t_Taurine, no gene assigned.
- Thiamin [boundary] <-> Thiamin [cytosol]. t_Thiamin, no gene assigned.
- Thymidine [boundary] <-> Thymidine [cytosol]. t_Thymidine, no gene assigned.
- Thyminose [boundary] <-> Thyminose [cytosol]. t_Thyminose, no gene assigned.
- Uracil [boundary] <-> Uracil [cytosol]. t_Uracil, no gene assigned.
- Uridine [boundary] <-> Uridine [cytosol]. t_Uridine, no gene assigned.
- Mn2+ [boundary] <-> Mn2+ [cytosol]. t_Mn2+, no gene assigned.
- Fumarate [boundary] <-> Fumarate [cytosol]. t_Fumarate, no gene assigned.
- Oxidized glutathione [boundary] <-> Oxidized glutathione [cytosol]. t_Oxidized glutathione, no gene assigned.
- Adenine [boundary] <-> Adenine [cytosol]. t_Adenine, no gene assigned.
- Nicotinamide [boundary] <-> Nicotinamide [cytosol]. t_Nicotinamide, no gene assigned.
- Co2+ [boundary] <-> Co2+ [cytosol]. t_Co2+, no gene assigned.
- D-Glutamate [boundary] <-> D-Glutamate [cytosol]. t_D-Glutamate, no gene assigned.
- Chorismate [boundary] <-> Chorismate [cytosol]. t_Chorismate, no gene assigned.
- Folate [boundary] <-> Folate [cytosol]. t_Folate, no gene assigned.
- N-Acetyl-D-mannosamine [boundary] <-> N-Acetyl-D-mannosamine [cytosol]. t_N-Acetyl-D-mannosamine, no gene assigned.
- Siroheme [boundary] <-> Siroheme [cytosol]. t_Siroheme, no gene assigned.
- Menaquinone 7 [boundary] <-> Menaquinone 7 [cytosol]. t_Menaquinone 7, no gene assigned.
- NADH [cytosol] + 5 H+ [cytosol] + Menaquinone 7 [cytosol] -> NAD [cytosol] + mql7 [cytosol] + 4 H+ [extracellularC]. NADH dehydrogenase (menaquinone-7 & 4 protons) (EC 1.6.5.3), no gene assigned.
- NADH [cytosol] + 3 H+ [cytosol] + Menaquinone 7 [cytosol] -> NAD [cytosol] + mql7 [cytosol] + 2 H+ [extracellularC]. NADH dehydrogenase (Menaquinone 7 & 2 protons), no gene assigned.
- 2-Demethylmenaquinone 8 [boundary] <-> 2-Demethylmenaquinone 8 [cytosol]. t_2-Demethylmenaquinone 8, no gene assigned.
- NADH [cytosol] + 2-Demethylmenaquinone 8 [cytosol] + H+ [extracellularC] -> NAD [cytosol] + 2-Demethylmenaquinol 8 [cytosol]. NADH dehydrogenase (demethylmenaquinone-8 & 3 protons) (periplasm) (EC 1.6.5.3), no gene assigned.
- NADH [cytosol] + 3.8 H+ [cytosol] + 2-Demethylmenaquinone 8 [cytosol] -> NAD [cytosol] + 2-Demethylmenaquinol 8 [cytosol] + 2.8 H+ [extracellularC]. NADH dehydrogenase (demethylmenaquinone-8 & 2.8 protons) (EC 1.6.5.3), no gene assigned.
- Menaquinone 8 [boundary] <-> Menaquinone 8 [cytosol]. t_Menaquinone 8, no gene assigned.
- NADH [cytosol] + 4 H+ [cytosol] + Menaquinone 8 [cytosol] -> NAD [cytosol] + Menaquinol 8 [cytosol] + 3 H+ [extracellularC]. NADH dehydrogenase (menaquinone-8 & 3 protons) (periplasm) (EC 1.6.5.3), no gene assigned.
- NADH [cytosol] + 3 H+ [cytosol] + Menaquinone 8 [cytosol] -> NAD [cytosol] + Menaquinol 8 [cytosol] + 2 H+ [extracellularC]. NADH dehydrogenase (menaquinone-8 & 2 protons) (EC 1.6.5.3), no gene assigned.
- Ubiquinone-8 [boundary] <-> Ubiquinone-8 [cytosol]. t_Ubiquinone-8, no gene assigned.
- 2-Oxobutyrate [boundary] <-> 2-Oxobutyrate [cytosol]. t_2-Oxobutyrate, no gene assigned.
- 3MOP [boundary] <-> 3MOP [cytosol]. t_3MOP, no gene assigned.
- Glycerol-3-phosphate [boundary] <-> Glycerol-3-phosphate [cytosol]. t_Glycerol-3-phosphate, no gene assigned.
- H+ [boundary] <-> H+ [cytosol]. t_H+, no gene assigned.
- indol [boundary] <-> indol [cytosol]. t_indol, no gene assigned.
- Nicotinamide ribonucleotide [boundary] <-> Nicotinamide ribonucleotide [cytosol]. t_Nicotinamide ribonucleotide, no gene assigned.
- PAN [boundary] <-> PAN [cytosol]. t_PAN, no gene assigned.
- Pyridoxal phosphate [boundary] <-> Pyridoxal phosphate [cytosol]. t_Pyridoxal phosphate, no gene assigned.
- Zn2+ [boundary] <-> Zn2+ [cytosol]. t_Zn2+, no gene assigned.
- 1,2-Diacyl-sn-glycerol dioctadecanoyl [boundary] <-> 1,2-Diacyl-sn-glycerol dioctadecanoyl [cytosol]. t_1,2-Diacyl-sn-glycerol dioctadecanoyl, no gene assigned.
- meso-2,6-Diaminopimelate [boundary] <-> meso-2,6-Diaminopimelate [cytosol]. t_meso-2,6-Diaminopimelate, no gene assigned.
- L-Serine [boundary] <-> L-Serine [cytosol]. t_L-Serine, no gene assigned.
- D-Fructose [boundary] <-> D-Fructose [cytosol]. t_D-Fructose, no gene assigned.
- D-Mannose [boundary] <-> D-Mannose [cytosol]. t_D-Mannose, no gene assigned.
- beta D-Galactose [boundary] <-> beta D-Galactose [cytosol]. t_beta D-Galactose, no gene assigned.
- L-Fucose [boundary] <-> L-Fucose [cytosol]. t_L-Fucose, no gene assigned.
- Arabinan [boundary] <-> Arabinan [cytosol]. t_Arabinan, no gene assigned.
- Starch [boundary] <-> Starch [cytosol]. t_Starch, no gene assigned.
- octanoate [boundary] <-> octanoate [cytosol]. t_octanoate, no gene assigned.
- Melibiose [boundary] <-> Melibiose [cytosol]. t_Melibiose, no gene assigned.
- Amylose [boundary] <-> Amylose [cytosol]. t_Amylose, no gene assigned.
- Melitose [boundary] <-> Melitose [cytosol]. t_Raffinose_Melitose, no gene assigned.
- Isovaleric acid [boundary] <-> Isovaleric acid [cytosol]. t_Isovaleric_acid, no gene assigned.
- H2O2 [boundary] <-> H2O2 [cytosol]. t_H2O2, no gene assigned.
- NADH [cytosol] + 4 H+ [cytosol] + Ubiquinone-8 [cytosol] -> NAD [cytosol] + Ubiquinol-8 [cytosol] + 3 H+ [extracellularC]. NADH dehydrogenase (ubiquinone-8 & 3 protons) (periplasm) (EC 1.6.5.3), no gene assigned.
- QH2 [cytosol] -> Q [cytosol] + 2 H+ [extracellularC]. NADH:ubiquinone oxidoreductase (EC 1.6.5.3, 1.6.99.3), no gene assigned.
- NADH [cytosol] + 5 H+ [cytosol] + Ubiquinone-8 [cytosol] -> NAD [cytosol] + Ubiquinol-8 [cytosol] + 4 H+ [extracellularC]. NADH dehydrogenase (ubiquinone-8 & 4 protons) (EC 1.6.5.3), no gene assigned.
- NADH [cytosol] + 5 H+ [cytosol] + methylmenaquinone 7 [cytosol] -> NAD [cytosol] + methymenaquinol 7 [cytosol] + 4 H+ [extracellularC]. NADH dehydrogenase (methylmenaquinone-7 & 4 protons) (EC 1.6.5.3), no gene assigned.
- NADH [cytosol] + 4.5 H+ [cytosol] + Ubiquinone-8 [cytosol] -> NAD [cytosol] + Ubiquinol-8 [cytosol] + 3.5 H+ [extracellularC]. NADH dehydrogenase (ubiquinone-8 & 3.5 protons) (EC 1.6.5.3), no gene assigned.
- Sulfite [boundary] <-> Sulfite [cytosol]. t_Sulfite, no gene assigned.